# A6KA90
Organism: Rattus norvegicus (translated from human by orthology)
Identifier: A6KA90

Regulation collected from pathway and interaction resources:
- Egr1 induces transcription of A6KA90 [PAZAR, Pavlidis2021, DoRothEA confidence D; PMID 18556777]
- Foxp3 regulates transcription of A6KA90 [HTRIdb; PMID 20554955]
- Binding partners, no direction known: Ptn [HPRD, SPIKE; PMID 9507007, 16713569]